Alanine, aspartate and glutamate metabolism - Campylobacter curvus
KEGG pathway ccv00250
Organism: Campylobacter curvus (Prokaryotes > Bacteria > Campylobacterota > Campylobacter)
Genes are placed on KEGG's reference pathway by orthology. The organism may not use every step.
Class: Metabolism > Amino acid metabolism

Reactions
  L-Glutamate <=> Ammonia + 2-Oxoglutarate. L-Glutamate + NADP+ + H2O <=> 2-Oxoglutarate + Ammonia + NADPH + H+ (R00248, EC 1.4.1.4). Catalysed by glutamate dehydrogenase (NADP+): gdhA (CCV52592_0886).
  L-Glutamate => L-Glutamine. ATP + L-Glutamate + Ammonia <=> ADP + Orthophosphate + L-Glutamine (R00253, EC 6.3.1.2). Catalysed by glutamine synthetase: glnA (CCV52592_0276).
  L-Glutamine => Ammonia + L-Glutamate. L-Glutamine + H2O <=> L-Glutamate + Ammonia (R00256, EC 3.5.1.2, 6.3.5.5). Catalysed by carbamoyl-phosphate synthase large subunit: carB (CCV52592_0870); carbamoyl-phosphate synthase small subunit: carA (CCV52592_0898); phosphoribosylformylglycinamidine synthase subunit PurQ / glutaminase: purQ (CCV52592_2003).
  L-Glutamine => Carbamoyl phosphate. 2 ATP + L-Glutamine + HCO3- + H2O <=> 2 ADP + Orthophosphate + L-Glutamate + Carbamoyl phosphate (R00575, EC 6.3.5.5). Catalysed by carbamoyl-phosphate synthase large subunit: carB; carbamoyl-phosphate synthase small subunit: carA.
  L-Glutamine => D-Glucosamine 6-phosphate. L-Glutamine + D-Fructose 6-phosphate <=> L-Glutamate + D-Glucosamine 6-phosphate (R00768, EC 2.6.1.16). Catalysed by glutamine---fructose-6-phosphate transaminase (isomerizing): glmS (CCV52592_0218).
  L-Glutamine => 5-Phosphoribosylamine. 5-Phosphoribosylamine + Diphosphate + L-Glutamate <=> L-Glutamine + 5-Phospho-alpha-D-ribose 1-diphosphate + H2O (R01072, EC 2.4.2.14). Catalysed by amidophosphoribosyltransferase: purF (CCV52592_0845).
  L-Aspartate <=> Oxaloacetate. L-Aspartate + 2-Oxoglutarate <=> Oxaloacetate + L-Glutamate (R00355, EC 2.6.1.1). Catalysed by aspartate aminotransferase: aspB (CCV52592_1864).
  L-Asparagine => L-Aspartate. L-Asparagine + H2O <=> L-Aspartate + Ammonia (R00485, EC 3.5.1.1). Catalysed by L-asparaginase: ansB (CCV52592_1362), CCV52592_1709.
  L-Aspartate => Fumarate. L-Aspartate <=> Fumarate + Ammonia (R00490, EC 4.3.1.1). Catalysed by aspartate ammonia-lyase: aspA (CCV52592_2124).
  L-Aspartate <=> D-Aspartate (R00491, EC 5.1.1.13). Catalysed by aspartate racemase: CCV52592_0918, CCV52592_1034, CCV52592_1766.
  L-Aspartate => N6-(1,2-Dicarboxyethyl)-AMP. GTP + IMP + L-Aspartate <=> GDP + Orthophosphate + N6-(1,2-Dicarboxyethyl)-AMP (R01135, EC 6.3.4.4). Catalysed by adenylosuccinate synthase: purA (CCV52592_1784).
  N6-(1,2-Dicarboxyethyl)-AMP => Fumarate. N6-(1,2-Dicarboxyethyl)-AMP <=> Fumarate + AMP (R01083, EC 4.3.2.2). Catalysed by adenylosuccinate lyase: purB (CCV52592_1121).
  L-Aspartate => N-Carbamoyl-L-aspartate. Carbamoyl phosphate + L-Aspartate <=> Orthophosphate + N-Carbamoyl-L-aspartate (R01397, EC 2.1.3.2). Catalysed by aspartate carbamoyltransferase catalytic subunit: pyrB (CCV52592_0155).
  L-Aspartate => N-(L-Arginino)succinate. ATP + L-Citrulline + L-Aspartate <=> AMP + Diphosphate + N-(L-Arginino)succinate (R01954, EC 6.3.4.5). Catalysed by argininosuccinate synthase: argG (CCV52592_1976).
  N-(L-Arginino)succinate => Fumarate. N-(L-Arginino)succinate <=> Fumarate + L-Arginine (R01086, EC 4.3.2.1). Catalysed by argininosuccinate lyase: argH (CCV52592_0522).
